Organism: Hippea maritima DSM 10411. Proteins placed by automatic annotation (unreviewed entries).

Sub-pathway: phenylpyruvate from prephenate
Step 1 of 1: prephenate dehydratase (EC 4.2.1.51); chorismate mutase (EC 5.4.99.5). Genes: Hipma_0030 (F2LWN5)
  prephenate + H(+) = 3-phenylpyruvate + CO2 + H2O [RHEA:21648]
  chorismate = prephenate [RHEA:13897]

Pathway: L-phenylalanine biosynthesis (amino-acid biosynthesis) in Hippea maritima DSM 10411.
